Organism: Medicago truncatula
Source: MapMan bin assignment (PLAZA 5.0)

Catalytic component PP4c (1):
Medtr5g093990

Regulatory component PP4R2L (1):
Medtr4g077610

Regulatory component PP4R3 (2):
Medtr2g034560, Medtr4g121890

MapMan bin: Protein modification > phosphorylation > protein serine/threonine phosphatase superfamily > PPP Fe-Zn-dependent phosphatase families > PP4-class phosphatase complex
Identifier: 18.4.25.1.3
Parent bin: Protein modification > phosphorylation > protein serine/threonine phosphatase superfamily > PPP Fe-Zn-dependent phosphatase families
Child terms with annotated genes: Protein modification > phosphorylation > protein serine/threonine phosphatase superfamily > PPP Fe-Zn-dependent phosphatase families > PP4-class phosphatase complex > catalytic component PP4c (1); Protein modification > phosphorylation > protein serine/threonine phosphatase superfamily > PPP Fe-Zn-dependent phosphatase families > PP4-class phosphatase complex > regulatory component PP4R2L (1); Protein modification > phosphorylation > protein serine/threonine phosphatase superfamily > PPP Fe-Zn-dependent phosphatase families > PP4-class phosphatase complex > regulatory component PP4R3 (2)
